One subsystem of AGORA2 Natranaerovirga pectinivora DSM 24629, a genome-scale metabolic model of Natranaerovirga pectinivora DSM 24629, version 2.01: 14 reactions and 12 genes.
Reactions are grouped by the subsystem they have in other AGORA2 strains.

reaction | equation | compartment | EC | gene rule | PMID
2-dehydro-3-deoxy-phosphogluconate aldolase | 2-Dehydro-3-deoxy-D-gluconate 6-phosphate => Glyceraldehyde 3-phosphate + Pyruvate | cytoplasm | 4.1.2.14 | - | -
2-Deoxy-D-ribose-5-phosphate acetaldehyde-lyase | 2-deoxy-D-ribose 5-phosphate(2-) <=> Acetaldehyde + Glyceraldehyde 3-phosphate | cytoplasm | 4.1.2.4 | Natranaerovirga_pectinivora_DSM_24629__.RAST.CDS.1953 | -
Transketolase | alpha-D-Ribose 5-phosphate + D-xylulose 5-phosphate(2-) <=> Glyceraldehyde 3-phosphate + Sedoheptulose 7-phosphate | cytoplasm | 2.2.1.1 | Natranaerovirga_pectinivora_DSM_24629__.RAST.CDS.2258 | -
Transketolase | D-Erythrose 4-phosphate + D-xylulose 5-phosphate(2-) <=> D-Fructose 6-phosphate + Glyceraldehyde 3-phosphate | cytoplasm | 2.2.1.1 | Natranaerovirga_pectinivora_DSM_24629__.RAST.CDS.2258 | -
ATPSedoheptulose 7-phosphate 1-phosphotransferase | ATP + Sedoheptulose 7-phosphate => ADP + H+ + Sedoheptulose 1,7-bisphosphate | cytoplasm | 2.7.1.11 | Natranaerovirga_pectinivora_DSM_24629__.RAST.CDS.1864 or Natranaerovirga_pectinivora_DSM_24629__.RAST.CDS.2389 | -
Sedoheptulose 1,7-bisphosphate D-glyceraldehyde-3-phosphate-lyase | Sedoheptulose 1,7-bisphosphate <=> Dihydroxyacetone phosphate + D-Erythrose 4-phosphate | cytoplasm | 4.1.2.13 | Natranaerovirga_pectinivora_DSM_24629__.RAST.CDS.1996 | -
gluconokinase | ATP + D-gluconate => 6-Phospho-D-gluconate + ADP + H+ | cytoplasm | 2.7.1.12 | Natranaerovirga_pectinivora_DSM_24629__.RAST.CDS.1170 | -
6-Phosphogluconolactonase | 6-phospho-D-glucono-1,5-lactone + H2O => 6-Phospho-D-gluconate + H+ | cytoplasm | 3.1.1.31 | Natranaerovirga_pectinivora_DSM_24629__.RAST.CDS.2522 | -
Phosphopentomutase | alpha-D-Ribose 1-phosphate <=> alpha-D-Ribose 5-phosphate | cytoplasm | 5.4.2.-, 5.4.2.2, 5.4.2.7 | Natranaerovirga_pectinivora_DSM_24629__.RAST.CDS.1608 | -
Phosphoribosylpyrophosphate Synthetase | ATP + alpha-D-Ribose 5-phosphate <=> AMP + H+ + 5-Phospho-alpha-D-ribose 1-diphosphate | cytoplasm | 2.7.6.1 | Natranaerovirga_pectinivora_DSM_24629__.RAST.CDS.2382 or Natranaerovirga_pectinivora_DSM_24629__.RAST.CDS.408 | -
Ribose-5-Phosphate Isomerase | alpha-D-Ribose 5-phosphate <=> D-ribulose 5-phosphate(2-) | cytoplasm | 5.3.1.6 | Natranaerovirga_pectinivora_DSM_24629__.RAST.CDS.2420 | -
Ribulose 5-Phosphate 3-Epimerase | D-ribulose 5-phosphate(2-) <=> D-xylulose 5-phosphate(2-) | cytoplasm | 5.1.3.1 | Natranaerovirga_pectinivora_DSM_24629__.RAST.CDS.246 | -
Ribokinase | ATP + D-ribose => ADP + H+ + alpha-D-Ribose 5-phosphate | cytoplasm | 2.7.1.15 | - | -
2-Deoxy-D-Ribose 1-Phosphate 1, 5-Phosphomutase Ec:5.4.2.7 | 2-Deoxy-D-ribose 1-phosphate <=> 2-deoxy-D-ribose 5-phosphate(2-) | cytoplasm | 5.4.2.7 | Natranaerovirga_pectinivora_DSM_24629__.RAST.CDS.1608 | -

Genes: Natranaerovirga_pectinivora_DSM_24629__.RAST.CDS.1953, Natranaerovirga_pectinivora_DSM_24629__.RAST.CDS.1996, Natranaerovirga_pectinivora_DSM_24629__.RAST.CDS.1170, Natranaerovirga_pectinivora_DSM_24629__.RAST.CDS.1864, Natranaerovirga_pectinivora_DSM_24629__.RAST.CDS.2389, Natranaerovirga_pectinivora_DSM_24629__.RAST.CDS.2522, Natranaerovirga_pectinivora_DSM_24629__.RAST.CDS.1608, Natranaerovirga_pectinivora_DSM_24629__.RAST.CDS.2382, Natranaerovirga_pectinivora_DSM_24629__.RAST.CDS.408, Natranaerovirga_pectinivora_DSM_24629__.RAST.CDS.246, Natranaerovirga_pectinivora_DSM_24629__.RAST.CDS.2420, Natranaerovirga_pectinivora_DSM_24629__.RAST.CDS.2258

Subsystem: Pentose phosphate pathway